Tricarboxylic acid cycle in Cladophialophora bantiana CBS 173.52

Class: Carbohydrate metabolism. Proteins placed by automatic annotation (unreviewed entries).

Sub-pathway: succinate from succinyl-CoA (ligase route)
Step 1 of 1: succinate--CoA ligase (ADP-forming) (EC 6.2.1.5). Genes: Z519_03526 (A0A0D2GDK1), Z519_07571 (A0A0D2HE93)
  succinate + ATP + CoA = succinyl-CoA + ADP + phosphate [RHEA:17661]

Sub-pathway: fumarate from succinate (eukaryal route)
Step 1 of 1: succinate dehydrogenase (EC 1.3.5.1). Genes: Z519_04382 (A0A0D2EX03), Z519_07211 (A0A0D2G0F9), Z519_06330 (A0A0D2HGV1)
  a quinone + succinate = fumarate + a quinol [RHEA:40523]
